A KEGG organism pathway
Organism: Sedimentisphaera cyanobacteriorum L21-RPul-D3 (Prokaryotes > Bacteria > Planctomycetota > Sedimentisphaera)
Genes are placed on KEGG's reference pathway by orthology. The organism may not use every step.

## Reactions
* 1-Hydroxymethylnaphthalene => 1-Naphthaldehyde. 1-Hydroxymethylnaphthalene + NAD+ <=> 1-Naphthaldehyde + NADH + H+ (R06917, EC 1.1.1.1). Catalysed by acetaldehyde dehydrogenase / alcohol dehydrogenase: adhE (L21SP3_00501).
* (2-Naphthyl)methanol => 2-Naphthaldehyde. (2-Naphthyl)methanol + NAD+ <=> 2-Naphthaldehyde + NADH + H+ (R06927, EC 1.1.1.1). Catalysed by acetaldehyde dehydrogenase / alcohol dehydrogenase: adhE.

The pathway described above: Naphthalene degradation - Sedimentisphaera cyanobacteriorum L21-RPul-D3
KEGG pathway pbu00626
Class: Metabolism > Xenobiotics biodegradation and metabolism
